Carbohydrate-active enzymes of one genome, by CAZy family (locus or protein name [GenBank protein]).
Glycoside Hydrolases (GH) in 37 proteins; GlycosylTransferases (GT) in 22 proteins; Polysaccharide Lyases (PL) in 1 proteins; Carbohydrate Esterases (CE) in 5 proteins; Auxiliary Activitys (AA) in 2 proteins; Carbohydrate-Binding Modules (CBM) in 19 proteins

GH1 (1): BBB50_06840 [ANR87413.1]
GH3 (1): BBB50_11100 [ANR88198.1]
GH4 (1): BBB50_08235 [ANR87666.1]
GH9 (1): BBB50_11485 [ANR88269.1]
GH13 (3): BBB50_15085 [ANR89003.1]; BBB50_17985 [ANR89539.1]; BBB50_10040 [ANR88005.1]
GH18+CBM5 (2): BBB50_09250 [ANR87861.1]; BBB50_14055 [ANR89767.1]
GH19+CBM5 (1): BBB50_10725 [ANR88132.1]
GH20 (2): BBB50_11495 [ANR88271.1]; BBB50_03640 [ANR86821.1]
GH23 (3): BBB50_10250 [ANR88045.1]; BBB50_12180 [ANR88398.1]; BBB50_11065 [ANR88191.1]
GH23+CBM50+CBM50+CBM50 (1): BBB50_03550 [ANR86806.1]
GH32 (1): BBB50_16960 [ANR89351.1]
GH36 (2): BBB50_06195 (fragment) [ANR87292.1]; BBB50_06190 (fragment) [ANR87291.1]
GH73 (1): BBB50_03765 [ANR86844.1]
GH77 (1): BBB50_13995 [ANR88797.1]
GH94 (1): BBB50_11500 [ANR88272.1]
GH102 (1): BBB50_03200 [ANR86739.1]
GH103 (1): BBB50_04950 [ANR87055.1]
GH108 (1): BBB50_01520 [ANR86430.1]
GH186 (1): BBB50_08215 [ANR87662.1]
GHnc (5): BBB50_15100 [ANR89006.1]; BBB50_07545 [ANR87536.1]; BBB50_07405 [ANR87513.1]; BBB50_04665 [ANR87002.1]; BBB50_09855 [ANR87974.1]
GT1 (1): BBB50_02380 [ANR86588.1]
GT2 (2): BBB50_08220 [ANR87663.1]; BBB50_13430 [ANR88597.1]
GT4 (3): BBB50_13275 [ANR88568.1]; BBB50_09960 [ANR87994.1]; BBB50_09985 [ANR87999.1]
GT4+CE4 (1): BBB50_13360 [ANR88583.1]
GT5 (1): BBB50_06015 [ANR87256.1]
GT9 (3): BBB50_13435 [ANR88598.1]; BBB50_13425 [ANR88596.1]; BBB50_13375 [ANR88586.1]
GT19 (1): BBB50_03505 [ANR86797.1]
GT26 (1): BBB50_09950 [ANR87992.1]
GT28 (1): BBB50_02795 [ANR86665.1]
GT30 (1): BBB50_13390 [ANR88589.1]
GT32 (1): BBB50_13385 [ANR88588.1]
GT35 (1): BBB50_13990 [ANR88796.1]
GT51 (2): BBB50_11550 [ANR88282.1]; BBB50_01345 [ANR86399.1]
GT119 (2): BBB50_02790 [ANR86664.1]; BBB50_09850 [ANR87973.1]
GT121 (1): BBB50_13370 [ANR88585.1]
PLnc (1): BBB50_09940 [ANR87990.1]
CE4+CBM12+CBM12 (1): BBB50_08255 [ANR87670.1]
CE9 (2): BBB50_05760 [ANR87209.1]; BBB50_09640 [ANR87932.1]
CE11 (1): BBB50_02820 [ANR86670.1]
AA10+CBM5 (1): BBB50_14580 [ANR88904.1]
AA10+CBM73 (1): BBB50_17770 [ANR89805.1]
CBM5+CBM73+GH18 (1): BBB50_04965 [ANR87058.1]
CBM5+GH18 (1): BBB50_17165 [ANR89390.1]
CBM40+GH33+CBMnc+GH33 (1): BBB50_05755 [ANR87208.1]
CBM41+CBM41 (1): BBB50_01055 [ANR86341.1]
CBM48+GH13 (3): BBB50_14000 [ANR88798.1]; BBB50_01050 (fragment) [ANR86340.1]; BBB50_18760 [ANR89688.1]
CBM50 (2): BBB50_00180 [ANR86193.1]; BBB50_11895 [ANR88342.1]
CBM50+CBM50+CBM50 (1): BBB50_12790 [ANR88494.1]

The entry described above is Vibrio cholerae 2740-80.